Pathway: Histidine metabolism - Polaromonas vacuolata
KEGG pathway pvac00340
Organism: Polaromonas vacuolata (Prokaryotes > Bacteria > Betaproteobacteria > Polaromonas)
Projected from a reference pathway through KEGG orthologs, so not all of it need apply to this organism.
Class: Metabolism > Amino acid metabolism

## Histidine biosynthesis, PRPP => histidine (module M00026, complete in this genome)
(1) 5-Phospho-alpha-D-ribose 1-diphosphate <=> 1-(5-Phospho-D-ribosyl)-ATP. 1-(5-Phospho-D-ribosyl)-ATP + Diphosphate <=> ATP + 5-Phospho-alpha-D-ribose 1-diphosphate (R01071, EC 2.4.2.17). Catalysed by ATP phosphoribosyltransferase: hisG (HC248_02912); ATP phosphoribosyltransferase regulatory subunit: hisZ (HC248_01277).
(2) 1-(5-Phospho-D-ribosyl)-ATP => Phosphoribosyl-AMP. 1-(5-Phospho-D-ribosyl)-ATP + H2O <=> Phosphoribosyl-AMP + Diphosphate (R04035, EC 3.6.1.31). Catalysed by phosphoribosyl-ATP pyrophosphohydrolase: hisE (HC248_02904).
(3) Phosphoribosyl-AMP => 5-(5-Phospho-D-ribosylaminoformimino)-1-(5-phosphoribosyl)-imidazole-4-carboxamide. Phosphoribosyl-AMP + H2O <=> 5-(5-Phospho-D-ribosylaminoformimino)-1-(5-phosphoribosyl)-imidazole-4-carboxamide (R04037, EC 3.5.4.19). Catalysed by phosphoribosyl-AMP cyclohydrolase: hisI (HC248_02905).
(4) 5-(5-Phospho-D-ribosylaminoformimino)-1-(5-phosphoribosyl)-imidazole-4-carboxamide <=> N-(5'-Phospho-D-1'-ribulosylformimino)-5-amino-1-(5''-phospho-D-ribosyl)-4-imidazolecarboxamide (R04640, EC 5.3.1.16). Catalysed by phosphoribosylformimino-5-aminoimidazole carboxamide ribotide isomerase: hisA (HC248_02907).
(5) N-(5'-Phospho-D-1'-ribulosylformimino)-5-amino-1-(5''-phospho-D-ribosyl)-4-imidazolecarboxamide => D-erythro-1-(Imidazol-4-yl)glycerol 3-phosphate. N-(5'-Phospho-D-1'-ribulosylformimino)-5-amino-1-(5''-phospho-D-ribosyl)-4-imidazolecarboxamide + L-Glutamine <=> D-erythro-1-(Imidazol-4-yl)glycerol 3-phosphate + 1-(5'-Phosphoribosyl)-5-amino-4-imidazolecarboxamide + L-Glutamate (R04558, EC 4.3.2.10). Catalysed by imidazole glycerol-phosphate synthase subunit HisF: hisF (HC248_02906); imidazole glycerol-phosphate synthase subunit HisH: hisH (HC248_02908).
(6) D-erythro-1-(Imidazol-4-yl)glycerol 3-phosphate => 3-(Imidazol-4-yl)-2-oxopropyl phosphate. D-erythro-1-(Imidazol-4-yl)glycerol 3-phosphate <=> 3-(Imidazol-4-yl)-2-oxopropyl phosphate + H2O (R03457, EC 4.2.1.19). Catalysed by imidazoleglycerol-phosphate dehydratase: hisB (HC248_02909).
(7) 3-(Imidazol-4-yl)-2-oxopropyl phosphate <=> L-Histidinol phosphate. L-Histidinol phosphate + 2-Oxoglutarate <=> 3-(Imidazol-4-yl)-2-oxopropyl phosphate + L-Glutamate (R03243, EC 2.6.1.9). Catalysed by histidinol-phosphate aminotransferase: hisC (HC248_02567), hisC2 (HC248_02910).
(8) L-Histidinol phosphate => L-Histidinol. Reaction R03013. No gene is listed for this step.
(9) L-Histidinol => L-Histidinal. L-Histidinol + NAD+ <=> L-Histidinal + NADH + H+ (R03012, EC 1.1.1.23). Catalysed by histidinol dehydrogenase: hisD (HC248_02911).
(10) L-Histidinal => L-Histidine. L-Histidinal + H2O + NAD+ <=> L-Histidine + NADH + H+ (R01163, EC 1.1.1.23). Catalysed by histidinol dehydrogenase: hisD.

## Further reactions
- L-Histidine => Hercynine. L-Histidine + 3 S-Adenosyl-L-methionine + H+ <=> Hercynine + 3 S-Adenosyl-L-homocysteine (R01169, EC 2.1.1.44). Catalysed by L-histidine Nalpha-methyltransferase: egtD (HC248_01095).
- Imidazole-4-acetaldehyde => Imidazole-4-acetate. Imidazole-4-acetaldehyde + NAD+ + H2O <=> Imidazole-4-acetate + NADH + H+ (R04065, EC 1.2.1.3). Catalysed by aldehyde dehydrogenase (NAD+): ald (HC248_01696), puuC (HC248_02097).

## Modules complete in this genome
- Histidine biosynthesis, PRPP => histidine (M00026)
